L-methionine biosynthesis via salvage pathway in Rhizobacter koreensis

Class: Amino-acid biosynthesis. Proteins placed by automatic annotation (unreviewed entries).

Other members. Genes: HQN59_01295 (A0A7Y6NJN7)
